L-isoleucine biosynthesis in Marinobacter lipolyticus SM19

Class: Amino-acid biosynthesis. Proteins placed by automatic annotation (unreviewed entries).

Sub-pathway: 2-oxobutanoate from L-threonine
Step 1 of 1: threonine ammonia-lyase (EC 4.3.1.19). Genes: ilvA (MARLIPOL_04955, R8B419)
  L-threonine = 2-oxobutanoate + NH4(+) [RHEA:22108]

Sub-pathway: L-isoleucine from 2-oxobutanoate
Step 1 of 4: acetolactate synthase (EC 2.2.1.6). Genes: ilvH (MARLIPOL_17193, R8AWH0), MARLIPOL_17198 (R8AWJ6), MARLIPOL_12280 (R8AZE7)
  2 pyruvate + H(+) = (2S)-2-acetolactate + CO2 [RHEA:25249]
Step 2 of 4: ketol-acid reductoisomerase (NADP(+)) (EC 1.1.1.86); ketol-acid reductoisomerase [NAD(P)(+)] (EC 1.1.1.383). Genes: ilvC (MARLIPOL_17188, R8AWH2)
  (2R)-2,3-dihydroxy-3-methylbutanoate + NADP(+) = (2S)-2-acetolactate + NADPH + H(+) [RHEA:22068]
  (2R,3R)-2,3-dihydroxy-3-methylpentanoate + NADP(+) = (S)-2-ethyl-2-hydroxy-3-oxobutanoate + NADPH + H(+) [RHEA:13493]
Step 3 of 4: dihydroxy-acid dehydratase (EC 4.2.1.9). Genes: ilvD (MARLIPOL_05734, R8B2W7)
  (2R)-2,3-dihydroxy-3-methylbutanoate = 3-methyl-2-oxobutanoate + H2O [RHEA:24809]
  (2R,3R)-2,3-dihydroxy-3-methylpentanoate = (S)-3-methyl-2-oxopentanoate + H2O [RHEA:27694]
Step 3 of 4: dihydroxy-acid dehydratase (EC 4.2.1.9). Genes: ilvD (MARLIPOL_14105, R8AYH0)
  (2R,3R)-2,3-dihydroxy-3-methylpentanoate = (S)-3-methyl-2-oxopentanoate + H2O [RHEA:27694]
  (2R)-2,3-dihydroxy-3-methylbutanoate = 3-methyl-2-oxobutanoate + H2O [RHEA:24809]
Step 4 of 4: branched-chain-amino-acid transaminase (EC 2.6.1.42). Genes: ilvE (MARLIPOL_17838, R8AWC3)
  L-isoleucine + 2-oxoglutarate = (S)-3-methyl-2-oxopentanoate + L-glutamate [RHEA:24801]
  L-valine + 2-oxoglutarate = 3-methyl-2-oxobutanoate + L-glutamate [RHEA:24813]
  L-leucine + 2-oxoglutarate = 4-methyl-2-oxopentanoate + L-glutamate [RHEA:18321]
